MapMan bin: DNA damage response > base excision repair (BER)
Species: Quercus lobata
Database: MapMan bin assignment (PLAZA 5.0)
Identifier: 14.5
Parent bin: DNA damage response
Child terms with annotated genes: DNA damage response > base excision repair (BER) > formamidopyrimidine-DNA glycosylase (FPG1) (1); DNA damage response > base excision repair (BER) > apurinic/apyrimidinic (AP) endonuclease activities (4); DNA damage response > base excision repair (BER) > bifunctional glycosylase-lyase and endonuclease (NTH) (1); DNA damage response > base excision repair (BER) > oxoguanine DNA glycosylase (OGG1) (1); DNA damage response > base excision repair (BER) > methyladenine-DNA glycosylase (MAG) (2); DNA damage response > base excision repair (BER) > bifunctional DNA glycosylase/lyase (ROS1) (1); DNA damage response > base excision repair (BER) > DNA ligase (LIG1) (1); DNA damage response > base excision repair (BER) > DNA phosphatase (ZDP) (2); DNA damage response > base excision repair (BER) > DNA repair protein (XRCC1) (1); DNA damage response > base excision repair (BER) > flap structure-specific endonuclease (FEN1) (1)

DNA damage response > base excision repair (BER) > formamidopyrimidine-DNA glycosylase (FPG1) (1):
QL05p032033

DNA damage response > base excision repair (BER) > apurinic/apyrimidinic (AP) endonuclease activities (4):
LOC115950192, LOC115962597, QL07p005077, QL10p005534

DNA damage response > base excision repair (BER) > bifunctional glycosylase-lyase and endonuclease (NTH) (1):
QL10p048514

DNA damage response > base excision repair (BER) > oxoguanine DNA glycosylase (OGG1) (1):
OGG1

DNA damage response > base excision repair (BER) > methyladenine-DNA glycosylase (MAG) (2):
QL07p024358, QL07p024320

DNA damage response > base excision repair (BER) > bifunctional DNA glycosylase/lyase (ROS1) (1):
LOC115952978

DNA damage response > base excision repair (BER) > DNA ligase (LIG1) (1):
LIG1

DNA damage response > base excision repair (BER) > DNA phosphatase (ZDP) (2):
QL08p026221 QL08p026231

DNA damage response > base excision repair (BER) > DNA repair protein (XRCC1) (1):
ATXRCC1

DNA damage response > base excision repair (BER) > flap structure-specific endonuclease (FEN1) (1):
- QL03p011251
